Glycerol degradation via glycerol kinase pathway in candidate division MSBL1 archaeon SCGC-AAA259E19

Class: Polyol metabolism. Proteins placed by automatic annotation (unreviewed entries).

Sub-pathway: sn-glycerol 3-phosphate from glycerol
Step 1 of 1: glycerol kinase (EC 2.7.1.30). Genes: glpK (AKJ65_03190, A0A133UL74)
  glycerol + ATP = sn-glycerol 3-phosphate + ADP + H(+) [RHEA:21644]
